Organism: Thermohalobacter berrensis. Proteins placed by automatic annotation (unreviewed entries).

Sub-pathway: D-alanine from L-alanine
Step 1 of 1: alanine racemase (EC 5.1.1.1). Genes: BET03_05030 (A0A419SXS8)
  L-alanine = D-alanine [RHEA:20249]

Pathway: D-alanine biosynthesis (amino-acid biosynthesis) in Thermohalobacter berrensis.
